# Fluorobenzoate degradation - Mycolicibacterium fluoranthenivorans
KEGG pathway mflu00364
Organism: Mycolicibacterium fluoranthenivorans (Prokaryotes > Bacteria > Actinomycetota > Mycolicibacterium)
Projected from a reference pathway through KEGG orthologs, so not all of it need apply to this organism.
Only part of this genome's gene assignments is listed here.
Class: Metabolism > Xenobiotics biodegradation and metabolism

[Reactions]
Bromoxynil => 3,5-Dibromo-4-hydroxybenzamide. Bromoxynil + H2O <=> 3,5-Dibromo-4-hydroxybenzamide (R07780, EC 4.2.1.84). Catalysed by nitrile hydratase subunit alpha: nthA (HZU40_06065), nthA (HZU40_07925); nitrile hydratase subunit beta: nthB (HZU40_06060), nthB (HZU40_07920).
5-Fluoromuconolactone => 2-Maleylacetate. 5-Fluoromuconolactone + H2O <=> 2-Maleylacetate + Hydrofluoric acid (R08120, EC 3.1.1.45). Catalysed by carboxymethylenebutenolidase: HZU40_15835.
4-Fluoromuconolactone => 2-Maleylacetate. 4-Fluoromuconolactone + H2O <=> 2-Maleylacetate + Hydrofluoric acid (R08121, EC 3.1.1.45). Catalysed by carboxymethylenebutenolidase: HZU40_15835.
